Clusters of the STRING functional association network
Organism: Vibrio parahaemolyticus

Mixed, incl. AAA domain, and TRAM domain: KOH21473.1, KOH21474.1, KOH21475.1, corC, lnt
Mixed, incl. HemN C-terminal domain, and L-proline biosynthetic process: KOH18620.1, KOH18621.1, KOH18622.1, KOH18623.1, KOH18683.1, KOH18625.1
Mixed, incl. Potassium ion transport, and NusB family: KOH24977.1, KOH24978.1, KOH23811.1, KOH23812.1, trkA, KOH23814.1, fmt, KOH22553.1, def, KOH21336.1, KOH21337.1, KOH21513.1
Mixed, incl. NusB family, and Thiazole metabolic process: KOH23814.1, fmt, KOH22553.1, def, KOH21513.1
Mixed, incl. Peptidoglycan transport, and Methyltransferase small domain N-terminal: KOH24844.1, KOH20628.1, KOH18398.1, KOH18399.1, KOH18400.1, KOH18401.1
Mixed, incl. Poly A polymerase head domain, and Protein transporter activity: KOH24846.1, KOH21976.1, KOH21161.1, mnmA, KOH21163.1, KOH21410.1, cca, KOH19568.1, KOH19569.1, KOH19570.1, sspA, KOH19593.1, sfsA, pcnB, trmB, mutY, KOH18630.1, mltC, KOH17450.1, KOH17451.1
Mixed, incl. Poly A polymerase head domain, and Regulation of catabolic process: KOH21976.1, KOH21161.1, mnmA, KOH21163.1, sspA, KOH19593.1, pcnB
Mixed, incl. NUDIX domain, and Prokaryotic transglycosylase, active site: KOH24846.1, sfsA, mutY, KOH18630.1, mltC
Cellular amino acid biosynthetic process: KOH24641.1, ilvA, KOH23799.1, KOH23800.1, KOH23801.1, KOH23802.1, aroE, trpB, AroB, aroK, argH, KOH22035.1, argB, KOH21930.1, argD, KOH21958.1, aroQ, KOH21066.1, hisE, hisF, hisA, hisH, hisB, hisC, hisD, hisG, aroA, KOH20653.1, KOH20654.1, KOH19265.1, argR, leuD, KOH19521.1, KOH19522.1, KOH19523.1, KOH19527.1, ilvH, dapB, thrA, thrB, KOH19639.1, tyrA, pheA, pabB, KOH18061.1, KOH18062.1, KOH18063.1, KOH18064.1, trpB-2, trpA, asd, KOH18257.1, aroC, dapA, argA, serB, KOH18566.1, KOH18599.1
Biosynthesis of amino acids: KOH24641.1, ilvA, KOH23799.1, KOH23800.1, KOH23801.1, KOH23802.1, aroE, trpB, AroB, aroK, KOH21958.1, aroQ, KOH21066.1, hisE, hisF, hisA, hisH, hisB, hisC, hisD, hisG, aroA, KOH19265.1, leuD, KOH19521.1, KOH19522.1, KOH19523.1, KOH19527.1, ilvH, dapB, thrA, thrB, KOH19639.1, tyrA, pheA, pabB, KOH18061.1, KOH18062.1, KOH18063.1, KOH18064.1, trpB-2, trpA, asd, KOH18257.1, aroC, dapA, serB, KOH18566.1, KOH18599.1
Aromatic amino acid family biosynthetic process, and Histidine biosynthetic process: KOH24641.1, aroE, trpB, AroB, aroK, KOH21958.1, aroQ, hisE, hisF, hisA, hisH, hisB, hisC, hisD, hisG, aroA, tyrA, pheA, pabB, KOH18061.1, KOH18062.1, KOH18063.1, KOH18064.1, trpB-2, trpA, aroC, serB
Aromatic amino acid family biosynthetic process: aroE, trpB, AroB, aroK, KOH21958.1, aroQ, aroA, tyrA, pheA, pabB, KOH18061.1, KOH18062.1, KOH18063.1, KOH18064.1, trpB-2, trpA, aroC
Tryptophan biosynthetic process: KOH18061.1, KOH18062.1, KOH18063.1, KOH18064.1, trpB-2, trpA
Chorismate metabolic process: aroE, AroB, aroK, aroQ, aroA, tyrA, pheA, aroC
Histidine biosynthetic process: hisE, hisF, hisA, hisH, hisB, hisC, hisD, hisG
Branched-chain amino acid biosynthetic process, and Threonine biosynthetic process: ilvA, KOH23799.1, KOH23800.1, KOH23801.1, KOH23802.1, KOH19265.1, leuD, KOH19521.1, KOH19522.1, KOH19523.1, KOH19527.1, ilvH, dapB, thrA, thrB, KOH19639.1, asd, KOH18257.1, dapA, KOH18566.1
Valine, leucine and isoleucine biosynthesis: KOH23802.1, KOH19265.1, leuD, KOH19521.1, KOH19522.1, KOH19523.1, KOH19527.1, ilvH
Monobactam biosynthesis: dapB, asd, KOH18257.1, dapA, KOH18566.1
Arginine biosynthesis: argH, KOH22035.1, argB, KOH21930.1, argD, argA
Mixed, incl. Ribonucleoside monophosphate metabolic process, and Glutamate biosynthetic process: fre, purD, purH, KOH23819.1, purE, KOH22766.1, guaA, KOH22146.1, KOH22372.1, KOH22402.1, gcvH, gcvT, KOH22431.1, KOH22432.1, KOH21967.1, KOH21019.1, KOH21050.1, KOH21103.1, KOH21104.1, KOH21105.1, KOH21160.1, KOH21298.1, KOH21357.1, purU, glyA, tet(34), KOH21530.1, KOH21535.1, KOH20651.1, KOH20652.1, glnA, KOH19366.1, gmk, pyrE, KOH19706.1, carB, KOH19626.1, gltD, GltB, pyrD, pyrF, KOH18247.1, purF, KOH18337.1, KOH18339.1, purN, hpt, KOH18626.1, KOH17316.1
Ribonucleoside monophosphate metabolic process, and Permease family: fre, purD, purH, KOH23819.1, purE, KOH22766.1, guaA, KOH22431.1, KOH22432.1, KOH21967.1, KOH21019.1, KOH21050.1, KOH21160.1, KOH21357.1, purU, tet(34), KOH21530.1, KOH21535.1, KOH20651.1, KOH20652.1, KOH19366.1, gmk, pyrE, KOH19706.1, carB, pyrD, pyrF, KOH18247.1, purF, KOH18337.1, KOH18339.1, purN, hpt, KOH17316.1
Purine nucleoside monophosphate metabolic process, and Inosine kinase activity: purD, purH, KOH23819.1, purE, KOH22766.1, guaA, KOH22431.1, KOH22432.1, KOH21967.1, KOH21019.1, KOH21050.1, KOH21160.1, KOH21357.1, purU, tet(34), KOH21530.1, KOH21535.1, gmk, KOH18247.1, purF, KOH18339.1, purN, hpt, KOH17316.1
De novo IMP biosynthetic process: purD, purH, KOH23819.1, purE, KOH22431.1, KOH21019.1, KOH21050.1, KOH21357.1, purU, KOH21535.1, purF, KOH18339.1, purN
De novo IMP biosynthetic process: purD, purH, KOH21535.1, KOH18339.1, purN
Mixed, incl. Purine phosphoribosyltransferase activity, and Inosine kinase activity: KOH22766.1, guaA, KOH22432.1, KOH21967.1, KOH21160.1, tet(34), gmk, KOH18247.1, hpt, KOH17316.1
GMP metabolic process, and AMP salvage: guaA, tet(34), gmk, KOH18247.1, KOH17316.1
De novo pyrimidine nucleobase biosynthetic process, and Carbamoyl-phosphate synthase L chain, ATP binding domain: fre, KOH20651.1, KOH20652.1, pyrE, KOH19706.1, carB, pyrD, pyrF
Mixed, incl. Glycine catabolic process, and Glutamate biosynthetic process: KOH22146.1, KOH22372.1, KOH22402.1, gcvH, gcvT, KOH21298.1, glyA, glnA, KOH19626.1, gltD, GltB, KOH18626.1
Glycine catabolic process, and Ammonia ligase activity: KOH22402.1, gcvH, gcvT, glyA, glnA, KOH18626.1
Asparaginase activity, and Fumarase C C-terminus: ansB, KOH22036.1, aspA, asnB, ansA
Sulfur amino acid metabolic process, and Sulfate assimilation: KOH22535.1, cysH, cysJ, metF, KOH21933.1, cysE, KOH21115.1, CysS, KOH21307.1, KOH21423.1, metN, KOH21500.1, metQ, MetH, cysQ, KOH19479.1, CysN, KOH19481.1, cysC, KOH19546.1, mtnN, KOH17778.1, metA, KOH18013.1, KOH18076.1, KOH18088.1, KOH18089.1, KOH18558.1, metK, KOH17534.1
Cysteine and methionine metabolism, and NlpA lipoprotein: KOH22535.1, metF, KOH21933.1, cysE, KOH21115.1, CysS, KOH21307.1, KOH21423.1, metN, KOH21500.1, metQ, MetH, KOH19546.1, mtnN, KOH17778.1, metA, KOH18013.1, KOH18076.1, KOH18088.1, KOH18089.1, KOH18558.1, metK, KOH17534.1
Sulfur amino acid metabolic process, and Aspartate/other aminotransferase: KOH22535.1, metF, KOH21933.1, cysE, KOH21115.1, CysS, KOH21307.1, KOH21423.1, MetH, KOH17778.1, metA, KOH18013.1, KOH18076.1, KOH18088.1, KOH18089.1, metK
Mixed, incl. S-methyltransferase activity, and Aspartate/other aminotransferase: metF, MetH, KOH17778.1, KOH18013.1, KOH18076.1, metK
Cys/Met metabolism, pyridoxal phosphate-dependent enzyme, and Cysteine synthase activity: KOH22535.1, KOH21933.1, KOH21115.1, KOH21307.1, metA
Sulfate assimilation: cysH, cysJ, cysQ, KOH19479.1, CysN, cysC
Mixed, incl. Integrase activity, and Diaminopimelate decarboxylase activity: KOH18726.1, KOH18727.1, dapF, KOH18770.1, XerC
Water-soluble vitamin metabolic process, and Coenzyme A biosynthetic process: ribA, pdxH, pdxY, KOH24840.1, KOH24915.1, tdh, KOH23957.1, KOH22313.1, KOH22438.1, KOH20875.1, bioD, KOH21173.1, KOH21174.1, bioB, KOH21176.1, ribH, KOH21523.1, ribD, nrdR, KOH21526.1, KOH21594.1, KOH21527.1, KOH21528.1, KOH19694.1, KOH19386.1, KOH19391.1, KOH19392.1, KOH19393.1, coaD, folB, folK, ribF, ribA-2, KOH18253.1, KOH18254.1, KOH18408.1, folP, folK-2, panB, panC, coaE, pdxJ, recO, ribB, folE, KOH17429.1
Water-soluble vitamin metabolic process, and Coenzyme A biosynthetic process: ribA, pdxH, pdxY, KOH24840.1, KOH23957.1, KOH22313.1, KOH22438.1, KOH20875.1, ribH, KOH21523.1, ribD, nrdR, KOH21526.1, KOH21594.1, KOH21527.1, KOH21528.1, KOH19386.1, KOH19391.1, KOH19392.1, KOH19393.1, coaD, folB, folK, ribF, ribA-2, KOH18253.1, KOH18254.1, KOH18408.1, folP, folK-2, panB, panC, coaE, pdxJ, recO, ribB, folE
Riboflavin metabolism, and Tetrahydrofolate biosynthetic process: ribA, KOH24840.1, KOH22313.1, KOH20875.1, ribH, KOH21523.1, ribD, nrdR, KOH21526.1, KOH21594.1, KOH21527.1, KOH21528.1, folB, folK, ribF, ribA-2, KOH18253.1, KOH18254.1, KOH18408.1, folP, folK-2, panB, panC, ribB, folE
